Glycine cleavage in Polymorphospora rubra NBRC 101157

Genome GCF_018324255.1 (Actinomycetota); 5 of 5 orthologous groups present.

- GcvP1, Glycine cleavage system protein P (pyridoxal-binding), N-terminal domain (COG0403; EC 1.4.4.2): Prubr_RS30300 (WP_212818294.1, 954 aa)
  N(6)-[(R)-lipoyl]-L-lysyl-[glycine-cleavage complex H protein] + glycine + H(+) = N(6)-[(R)-S(8)-aminomethyldihydrolipoyl]-L-lysyl-[glycine-cleavage complex H protein] + CO2
- GcvP2, Glycine cleavage system protein P (pyridoxal-binding), C-terminal domain (COG1003; EC 1.4.4.2): Prubr_RS30300 (WP_212818294.1, 954 aa)
  N(6)-[(R)-lipoyl]-L-lysyl-[glycine-cleavage complex H protein] + glycine + H(+) = N(6)-[(R)-S(8)-aminomethyldihydrolipoyl]-L-lysyl-[glycine-cleavage complex H protein] + CO2
- GcvT, Glycine cleavage system protein T (aminomethyltransferase) (COG0404; EC 2.1.2.10): Prubr_RS02465 (WP_212821179.1, 378 aa)
  N(6)-[(R)-S(8)-aminomethyldihydrolipoyl]-L-lysyl-[protein] + (6S)-5,6,7,8-tetrahydrofolate = N(6)-[(R)-dihydrolipoyl]-L-lysyl-[protein] + (6R)-5,10-methylene-5,6,7,8-tetrahydrofolate + NH4(+)
- GcvH, Glycine cleavage system protein H (lipoate-binding) (COG0509): Prubr_RS29210 (WP_212818097.1, 125 aa)
- Lpd, Dihydrolipoyl dehydrogenase (COG1249; EC 1.8.1.4): Prubr_RS02480 (WP_246569154.1, 464 aa), Prubr_RS11195 (WP_212824652.1, 453 aa), Prubr_RS16590 (WP_212826443.1, 467 aa)
  N(6)-[(R)-dihydrolipoyl]-L-lysyl-[protein] + NAD(+) = N(6)-[(R)-lipoyl]-L-lysyl-[protein] + NADH + H(+)
